A KEGG organism pathway
Organism: Sulfitobacter donghicola (Prokaryotes > Bacteria > Alphaproteobacteria > Sulfitobacter)
Genes are placed on KEGG's reference pathway by orthology. The organism may not use every step.

Genes:
- SD1155_10245: protein translocase subunit SecDF [K12257]
- SD1155_05425: preprotein translocase subunit SecE [K03073]
- SD1155_06680: preprotein translocase subunit SecG [K03075]
- SD1155_03585: accessory Sec system protein translocase subunit SecY2 [K03076]
- SD1155_00795: preprotein translocase subunit SecY [K03076]
- yajC (SD1155_10250): preprotein translocase subunit YajC [K03210]
- SD1155_03690: hypothetical protein [K03217]
- SD1155_01940: hypothetical protein [K03217]
- SD1155_00160: hypothetical protein [K03217]
- secA2 (SD1155_03605): accessory Sec system translocase SecA2 [K03070; EC 7.4.2.8]
- secA (SD1155_06540): preprotein translocase subunit SecA [K03070; EC 7.4.2.8]
- SD1155_08340: signal recognition particle-docking protein FtsY [K03110]
- SD1155_08350: signal recognition particle protein [K03106; EC 3.6.5.4]
- SD1155_01570: twin-arginine translocase TatA/TatE family subunit [K03116]
- tatC (SD1155_01575): twin-arginine translocase subunit TatC [K03118]

This pathway is Bacterial secretion system - Sulfitobacter donghicola.
KEGG pathway sdo03070
Class: Environmental Information Processing > Membrane transport

Gram-negative bacteria secrete a wide range of proteins whose functions include biogenesis of organelles, such as pilli and flagella, nutrient acquisition, virulence, and efflux of drugs and other toxins. Six distinct secretion systems have been shown to mediate protein export through the inner and outer membranes of Gram-negative bacteria. These pathways are highly conserved throughout the Gram-negative bacterial species. In Gram-positive bacteria, secreted proteins are commonly translocated across the single membrane by the Sec pathway or the two-arginine (Tat) pathway.
